Organism: Oryza sativa ssp. indica
Source: MapMan bin assignment (PLAZA 5.0)

Genes assigned to this bin (2):
- OsR498G0305351100.01
- OsR498G0306417600.01

MapMan bin: Vesicle trafficking > endocytic trafficking > ESCRT-mediated sorting > ESCRT-I complex > component VPS37
Identifier: 22.4.1.1.3
Parent bin: Vesicle trafficking > endocytic trafficking > ESCRT-mediated sorting > ESCRT-I complex
